AGORA2 Intestinibacter bartlettii ERR1022418: Propanoate metabolism
Organism: Intestinibacter bartlettii ERR1022418
3 reactions and 4 genes.
Reactions are grouped by the subsystem they have in other AGORA2 strains.

1. 2-Oxobutanoate formate lyase (OBTFL), EC 2.3.1.54
   2-Oxobutanoate + Coenzyme A => Formate + Propanoyl-CoA  (cytoplasm)
   Genes: ERR1022418.contigs.RAST.CDS.1197 or ERR1022418.contigs.RAST.CDS.1821 or ERR1022418.contigs.RAST.CDS.474
   MetaNetX MNXR3938

2. Phosphate acetyltransferase (PTA2), EC 2.3.1.8
   hydrogenphosphate + Propanoyl-CoA => Coenzyme A + Propanoyl phosphate  (cytoplasm)
   MetaNetX MNXR4501

3. Propionate kinase (PPAKr), EC 2.7.2.1
   ADP + Propanoyl phosphate <=> ATP + Propionate  (cytoplasm)
   Genes: ERR1022418.contigs.RAST.CDS.2871
   MetaNetX MNXR4375